# Mycbpap
Organism: Mus musculus (translated from human by orthology)
Evidence: text mining, prediction, high-throughput screens or automatic expansion of pathway diagrams; not curated as such by hand
Identifier: A0A668KL73

Text-mined or predicted regulation:
- Transcription factors without a cited paper, each regulates transcription of Mycbpap: Cebpa, Ctcf, E2f4, Egr1, Ets1, Gata2, Gata3, Hnf4a, Tfap2c [PAZAR, DoRothEA confidence D]